Organism: Triticum turgidum
Source: MapMan bin assignment (PLAZA 5.0)

Genes assigned to this bin (2):
- TRITD7Bv1G119040
- TRITD7Av1G160830

MapMan bin: Protein biosynthesis > ribosome biogenesis > large ribosomal subunit (LSU) > LSU proteome > component RPP0
Identifier: 17.1.2.1.45
Parent bin: Protein biosynthesis > ribosome biogenesis > large ribosomal subunit (LSU) > LSU proteome
